EMBL GEMs Agrobacterium albertimagni AOL15: Alanine and Aspartate Metabolism
Organism: Agrobacterium albertimagni AOL15
6 reactions and 13 genes.
The model file names no subsystems; reactions are grouped by the subsystem or pathway that their identifiers have in BiGG, VMH, KEGG or MetaCyc, so a group may be only a fragment of its pathway.

reaction | equation | compartment | EC | gene rule | PMID
ALAR: Alanine racemase | L-Alanine <=> D-Alanine | cytosol | 5.1.1.1 | WP_040300456.1 | -
ALATA_L: L-alanine transaminase | 2-Oxoglutarate + L-Alanine <=> L-Glutamate + Pyruvate | cytosol | 2.6.1.2 | WP_006727762.1 or WP_006727921.1 or WP_006728496.1 | -
ASPTA: Aspartate transaminase | 2-Oxoglutarate + L-Aspartate <=> L-Glutamate + Oxaloacetate | cytosol | 2.6.1.1 | WP_006724690.1 or WP_006725054.1 or WP_006725574.1 or WP_006726138.1 or WP_006727649.1 or WP_006727896.1 or WP_006727921.1 | -
ASNN: L-asparaginase | L-Asparagine + H2O => L-Aspartate + Ammonium | cytosol | 3.5.1.38 | WP_006724494.1 | -
ASNS1: Asparagine synthase (glutamine-hydrolysing) | L-Aspartate + ATP + L-Glutamine + H2O => AMP + L-Asparagine + L-Glutamate + H+ + Diphosphate | cytosol | 6.3.5.4 | WP_006725128.1 | -
ASPO1: L-aspartate oxidase | L-Aspartate + H2O + O2 => Hydrogen peroxide + Ammonium + Oxaloacetate | cytosol | 1.4.3.2 | WP_085942950.1 | -

Genes: WP_040300456.1, WP_006727762.1, WP_006727921.1, WP_006728496.1, WP_006724494.1, WP_006725128.1, WP_085942950.1, WP_006724690.1, WP_006725054.1, WP_006725574.1, WP_006726138.1, WP_006727649.1, WP_006727896.1